A KEGG organism pathway
Organism: Kwoniella dendrophila (Eukaryotes > Fungi > Basidiomycetes > Tremellomycetes)
Genes are placed on KEGG's reference pathway by orthology. The organism may not use every step.

## Interactions and regulation (reference wiring, genes placed by orthology)
Key: -> activation, -| inhibition, => induced expression, =| repressed expression, --- binding, -+- dissociation, ..> indirect effect, -/- lost interaction, ... state change.
3',5'-Cyclic AMP -> L201_004094/L201_006492
L201_003391 -> L201_005564

## Genes
L201_004094 (91094764): protein kinase A [K04345; EC 2.7.11.11]
L201_006492 (91097161): protein kinase A [K04345; EC 2.7.11.11]
L201_005564 (91096234): Ras homolog gene family, member A [K04513]
L201_003391 (91094061): guanine nucleotide-binding protein G(I)/G(S)/G(T) subunit beta-1 [K04536]
L201_003884 (91094554): guanine nucleotide-binding protein G(i) subunit alpha [K04630]
L201_004280 (91094950): guanine nucleotide-binding protein G(i) subunit alpha [K04630]
L201_000865 (91091537): adiponectin receptor [K07297]
L201_000883 (91091555): adiponectin receptor [K07297]
L201_006431 (91097100): solute carrier family 40 (iron-regulated transporter), member 1 [K14685]

Name of this pathway: Hormone signaling - Kwoniella dendrophila
KEGG pathway kep04081
Class: Environmental Information Processing > Signaling molecules and interaction
